Organism: Thalassorhabdomicrobium marinisediminis. Proteins placed by automatic annotation (unreviewed entries).

Other members. Genes: efp (DC363_06565, A0A2T7FXC5)

Pathway: polypeptide chain elongation (protein biosynthesis) in Thalassorhabdomicrobium marinisediminis.
